Organism: Ahniella affigens. Proteins placed by automatic annotation (unreviewed entries).

Sub-pathway: glutaryl-CoA from L-lysine
Step 6 of 6: dihydrolipoyllysine-residue succinyltransferase (EC 2.3.1.61). Genes: C7S18_01390 (A0A2P1PM76)
  N(6)-[(R)-dihydrolipoyl]-L-lysyl-[protein] + succinyl-CoA = N(6)-[(R)-S(8)-succinyldihydrolipoyl]-L-lysyl-[protein] + CoA [RHEA:15213]

Pathway: L-lysine degradation via saccharopine pathway (amino-acid degradation) in Ahniella affigens.
